# Coenzyme metabolism > FMN/FAD biosynthesis > ribitol kinase

Organism: Helianthus annuus
Source: MapMan bin assignment (PLAZA 5.0)

Genes assigned to this bin (1):
- HanXRQChr03g0068931

Identifier: 7.10.1
Parent bin: Coenzyme metabolism > FMN/FAD biosynthesis
